(R)-mevalonate degradation in Limosilactobacillus gastricus DSM 16045

Class: Metabolic intermediate metabolism. Proteins placed by automatic annotation (unreviewed entries).

Sub-pathway: (S)-3-hydroxy-3-methylglutaryl-CoA from (R)-mevalonate
Step 1 of 1: hydroxymethylglutaryl-CoA reductase (EC 1.1.1.88). Genes: FC60_GL000025 (A0A0R1VDZ8)
  (R)-mevalonate + 2 NAD(+) + CoA = (3S)-3-hydroxy-3-methylglutaryl-CoA + 2 NADH + 2 H(+) [RHEA:14833]
